# Fructose and mannose metabolism - Pseudomonas fulva
KEGG pathway pfv00051
Organism: Pseudomonas fulva (Prokaryotes > Bacteria > other Gammaproteobacteria > Pseudomonas)
Derived from the reference map by orthology, which does not show that the pathway is active here.
Class: Metabolism > Carbohydrate metabolism

GDP-Man biosynthesis, Fru-6P => GDP-Man (module M01000, complete in this genome)
1) D-Fructose 6-phosphate <=> D-Mannose 6-phosphate. D-Mannose 6-phosphate <=> D-Fructose 6-phosphate (R00772, EC 5.3.1.8). Catalysed by mannose-1-phosphate guanylyltransferase / mannose-6-phosphate isomerase: Psefu_3881.
2) D-Mannose 6-phosphate <=> D-Mannose 1-phosphate (R01818, EC 5.4.2.8). Catalysed by phosphomannomutase / phosphoglucomutase: Psefu_4306.
3) D-Mannose 1-phosphate => GDP-mannose. GTP + D-Mannose 1-phosphate <=> Diphosphate + GDP-mannose (R00885, EC 2.7.7.13). Catalysed by mannose-1-phosphate guanylyltransferase: Psefu_1683; mannose-1-phosphate guanylyltransferase / mannose-6-phosphate isomerase: Psefu_3881.

GDP-L-Fuc biosynthesis, GDP-Man => GDP-L-Fuc (module M01016, complete in this genome)
1) GDP-mannose => GDP-4-dehydro-6-deoxy-D-mannose. GDP-mannose <=> GDP-4-dehydro-6-deoxy-D-mannose + H2O (R00888, EC 4.2.1.47). Catalysed by GDPmannose 4,6-dehydratase: Psefu_1689.
2) GDP-4-dehydro-6-deoxy-D-mannose => GDP-L-fucose. GDP-L-fucose + NADP+ <=> GDP-4-dehydro-6-deoxy-D-mannose + NADPH + H+ (R05692, EC 1.1.1.271). Catalysed by GDP-L-fucose synthase: Psefu_1688.

Further reactions
* D-Fructose => D-Fructose 6-phosphate. ATP + D-Fructose <=> ADP + D-Fructose 6-phosphate (R00760, EC 2.7.1.4). Catalysed by fructokinase: Psefu_4332.
* D-Fructose 1,6-bisphosphate => D-Fructose 6-phosphate. D-Fructose 1,6-bisphosphate + H2O <=> D-Fructose 6-phosphate + Orthophosphate (R00762, EC 3.1.3.11). Catalysed by fructose-1,6-bisphosphatase I: Psefu_3877.
* D-Fructose 1,6-bisphosphate <=> D-Glyceraldehyde 3-phosphate. D-Fructose 1,6-bisphosphate <=> Glycerone phosphate + D-Glyceraldehyde 3-phosphate (R01068, EC 4.1.2.13). Catalysed by fructose-bisphosphate aldolase, class II: Psefu_0349.
* D-Glyceraldehyde 3-phosphate <=> Glycerone phosphate (R01015, EC 5.3.1.1). Catalysed by triosephosphate isomerase (TIM): Psefu_3589.
* D-Fructose 1-phosphate <=> Glycerone phosphate + D-Glyceraldehyde (R02568, EC 4.1.2.13). Catalysed by fructose-bisphosphate aldolase, class II: Psefu_0349.
* D-Fructose 1-phosphate => D-Fructose 1,6-bisphosphate. ATP + D-Fructose 1-phosphate <=> ADP + D-Fructose 1,6-bisphosphate (R13203, EC 2.7.1.56). Catalysed by 1-phosphofructokinase: Psefu_0607.
* D-Fructose => D-Fructose 1-phosphate. Protein N(pi)-phospho-L-histidine + D-Fructose <=> Protein histidine + D-Fructose 1-phosphate (R03232, EC 2.7.1.202). Catalysed by fructose PTS system EIIBC or EIIC component: Psefu_0608.
* GDP-mannose => GDP-D-mannuronate. GDP-mannose + H2O + 2 NAD+ <=> GDP-D-mannuronate + 2 NADH + 2 H+ (R00880, EC 1.1.1.132). Catalysed by GDP-mannose 6-dehydrogenase: Psefu_3880.
* GDP-D-mannuronate => (beta-D-Mannuronate)n. GDP-D-mannuronate + (beta-D-Mannuronate)n <=> (beta-D-Mannuronate)n + GDP (R08692, EC 2.4.1.33). Catalysed by mannuronan synthase: Psefu_3882; mannuronan synthase: Psefu_3883.
* (beta-D-Mannuronate)n <=> (Alginate)n (R08693, EC 5.1.3.37). Catalysed by mannuronan 5-epimerase: Psefu_3891.
* (Alginate)n <=> Oligouronide with 4-deoxy-alpha-L-erythro-hex-4-enopyranuronosyl group (R03706, EC 4.2.2.3). Catalysed by poly(beta-D-mannuronate) lyase: Psefu_3890.
* L-Fuculose 1-phosphate => (S)-Lactaldehyde + Glycerone phosphate. L-Fuculose 1-phosphate <=> Glycerone phosphate + (S)-Lactaldehyde (R02262, EC 4.1.2.17). Catalysed by L-fuculose-phosphate aldolase: Psefu_2353.
* 2-Dehydro-3-deoxy-L-fuconate => 2,4-Diketo-3-deoxy-L-fuconate. 2-Dehydro-3-deoxy-L-fuconate + NAD+ <=> 2,4-Diketo-3-deoxy-L-fuconate + NADH + H+ (R10690, EC 1.1.1.434). Catalysed by 2-dehydro-3-deoxy-L-fuconate 4-dehydrogenase: Psefu_3764.
* Mannitol <=> D-Fructose. Mannitol + NAD+ <=> D-Fructose + NADH + H+ (R00868, EC 1.1.1.67). Catalysed by mannitol 2-dehydrogenase: Psefu_4334.

Compounds on the reference map, across all species
D-Fructose 6-phosphate; D-Fructose; GDP-mannose; Glycerone phosphate; D-Glyceraldehyde 3-phosphate; D-Mannose; (S)-Lactate; L-Sorbose; alpha-D-Glucose; D-Mannose 6-phosphate; GDP-L-fucose; D-Fructose 1,6-bisphosphate; Mannitol; (S)-Lactaldehyde; Mannan; L-Rhamnose; D-Glyceraldehyde; D-Mannose 1-phosphate; D-Mannitol 1-phosphate; beta-D-Fructose 2,6-bisphosphate; D-Sorbitol; L-Rhamnulose; GDP-D-mannuronate; L-Fucose; D-Fructose 1-phosphate; Sorbitol 6-phosphate; L-Fuculose 1-phosphate; L-Rhamnulose 1-phosphate; GDP-4-dehydro-6-deoxy-D-mannose; Fructan; D-Allose; L-Fuconate; L-Fuculose; (Alginate)n; L-Rhamnonate; L-Rhamnofuranose; 1,4-beta-D-Mannan; Sorbose 1-phosphate; D-Allose 6-phosphate; GDP-6-deoxy-D-talose; L-Fucose 1-phosphate; L-Rhamnono-1,4-lactone; GDP-6-deoxy-D-mannose; beta-D-Fructose 2-phosphate; 2-Dehydro-3-deoxy-L-fuconate; 2-Dehydro-3-deoxy-L-rhamnonate; (beta-D-Mannuronate)n; Oligouronide with 4-deoxy-alpha-L-erythro-hex-4-enopyranuronosyl group; ADP-mannose; 2-(alpha-D-Mannosyl)-3-phosphoglycerate; 2-O-(alpha-D-Mannosyl)-D-glycerate; L-Fucono-1,5-lactone; D-Allulose 6-phosphate; 2,4-Diketo-3-deoxy-L-fuconate; beta-L-Fucopyranose

Modules complete in this genome
* GDP-L-Fuc biosynthesis, GDP-Man => GDP-L-Fuc (M01016)
* GDP-Man biosynthesis, Fru-6P => GDP-Man (M01000)

Related pathways
* Glycolysis / Gluconeogenesis; Galactose metabolism; Ascorbate and aldarate metabolism; Amino sugar and nucleotide sugar metabolism; Pyruvate metabolism
